EMBL GEMs Holophaga foetida DSM 6591: Fatty acid activation
Organism: Holophaga foetida DSM 6591
3 reactions and 3 genes.
The model file names no subsystems; reactions are grouped by the subsystem or pathway that their identifiers have in BiGG, VMH, KEGG or MetaCyc, so a group may be only a fragment of its pathway.

reaction | equation | compartment | EC | gene rule | PMID
Fatty acid  CoA ligase  hexadecanoate | ATP + Coenzyme A + Hexadecanoate (n-C16:0) → AMP + Palmitoyl-CoA (n-C16:0CoA) + Diphosphate | cytosol | 6.2.1.3 | WP_005035618.1 or WP_084053479.1 or WP_084053543.1 | -
Fatty acid  CoA ligase  hexadecenoate | ATP + Coenzyme A + Hexadecenoate (n-C16:1) → AMP + Hexadecenoyl-CoA (n-C16:1CoA) + Diphosphate | cytosol | - | WP_005035618.1 or WP_084053479.1 | -
Fatty acid  CoA ligase  octadecenoate | ATP + Coenzyme A + Octadecenoate (n-C18:1) → AMP + Octadecenoyl-CoA (n-C18:1CoA) + Diphosphate | cytosol | - | WP_005035618.1 or WP_084053479.1 | -